Glycerol degradation via glycerol kinase pathway in Novipirellula herctigrandis

Class: Polyol metabolism. Proteins placed by automatic annotation (unreviewed entries).

Sub-pathway: sn-glycerol 3-phosphate from glycerol
Step 1 of 1: glycerol kinase (EC 2.7.1.30). Genes: glpK (CA13_45710, A0A5C5Z770)
  glycerol + ATP = sn-glycerol 3-phosphate + ADP + H(+) [RHEA:21644]
